YL32 (AGStecher/OMM12-Resource): L-aspartate degradation II (aerobic)
Organism: Enterocloster clostridioformis
4 reactions and 3 genes.

1. L-Glutamate:ammonia ligase (ADP-forming), EC 6.3.1.2
   ATP + L-Glutamate + NH3 → Phosphate + H+ + ADP + L-Glutamine  (cytosol)
   Genes: QQR02339_1

2. L-Aspartate ammonia-lyase, EC 4.3.1.1
   L-Aspartate → NH3 + Fumarate  (cytosol)
   Genes: QQR00748_1 or QQR00749_1

3. glutamine synthetase, putative, EC 6.3.1.2
   ATP + NH3 + Undecaprenyl-diphospho-N-acetylmuramoyl-(N-acetylglucosamine)-L-alanyl-D-glutamyl-L-lysyl-D-alanyl-D-alanine → Phosphate + H+ + ADP + Undecaprenyl-diphospho-N-acetylmuramoyl-(N-acetylglucosamine)-L-alanyl-D-glutaminyl-L-lysyl-D-alanyl-D-alanine  (cytosol)
   Genes: QQR02339_1

4. glutamine synthetase, putative, EC 6.3.1.2
   ATP + NH3 + Undecaprenyl-diphospho-N-acetylmuramoyl--N-acetylglucosamine-L-ala-D-glu-meso-2-6-diaminopimeloyl-D-ala-D-ala → Phosphate + H+ + ADP + Undecaprenyl-diphospho-N-acetylmuramoyl-(N-acetylglucosamine)-L-alanyl-D-glutaminyl-meso-2,6-diaminopimeloyl-D-alanyl-D-alanine  (cytosol)
   Genes: QQR02339_1

Genes: QQR02339_1, QQR00748_1, QQR00749_1